Pathway: Ubiquinone and other terpenoid-quinone biosynthesis - Ursus americanus (American black bear)
KEGG pathway uar00130
Organism: Ursus americanus (American black bear) (Eukaryotes > Animals > Mammals > Carnivora)
Genes are placed on KEGG's reference pathway by orthology. The organism may not use every step.
Class: Metabolism > Metabolism of cofactors and vitamins

Ubiquinone biosynthesis, eukaryotes, 4-hydroxybenzoate + polyprenyl-PP => ubiquinone (module M00128, complete in this genome)
1. 4-Hydroxybenzoate + all-trans-Polyprenyl diphosphate => 4-Hydroxy-3-polyprenylbenzoate. all-trans-Polyprenyl diphosphate + 4-Hydroxybenzoate <=> 4-Hydroxy-3-polyprenylbenzoate + Diphosphate (R05000, EC 2.5.1.39). Catalysed by 4-hydroxybenzoate polyprenyltransferase: COQ2 (123787854).
2. 4-Hydroxy-3-polyprenylbenzoate => 3,4-Dihydroxy-5-polyprenylbenzoate. 4-Hydroxy-3-polyprenylbenzoate + 2 Reduced [2Fe-2S] ferredoxin + Oxygen + 2 H+ <=> 3,4-Dihydroxy-5-polyprenylbenzoate + 2 Oxidized [2Fe-2S] ferredoxin + H2O (R08770, EC 1.14.15.45). Catalysed by 4-hydroxy-3-polyprenylbenzoate 5-hydroxylase / 2-methoxy-6-polyprenylphenol 4-hydroxylase: COQ6 (123798991).
3. 3,4-Dihydroxy-5-polyprenylbenzoate => 3-Methoxy-4-hydroxy-5-polyprenylbenzoate. 3,4-Dihydroxy-5-polyprenylbenzoate + S-Adenosyl-L-methionine <=> 3-Methoxy-4-hydroxy-5-polyprenylbenzoate + S-Adenosyl-L-homocysteine (R08771, EC 2.1.1.114). Catalysed by polyprenyldihydroxybenzoate methyltransferase / 3-demethylubiquinol 3-O-methyltransferase: COQ3 (123798537).
4. 3-Methoxy-4-hydroxy-5-polyprenylbenzoate => 2-Polyprenyl-6-methoxyphenol. 3-Methoxy-4-hydroxy-5-polyprenylbenzoate <=> 2-Polyprenyl-6-methoxyphenol + CO2 (R08772, EC 4.1.1.130). Catalysed by 4-hydroxy-3-methoxy-5-polyprenylbenzoate decarboxylase: COQ4 (123775660).
5. 2-Polyprenyl-6-methoxyphenol => 2-Methoxy-6-all-trans-polyprenyl-1,4-benzoquinol. 2-Polyprenyl-6-methoxyphenol + 2 Reduced [2Fe-2S] ferredoxin + Oxygen + 2 H+ <=> 2-Methoxy-6-all-trans-polyprenyl-1,4-benzoquinol + 2 Oxidized [2Fe-2S] ferredoxin + H2O (R13426, EC 1.14.15.46). Catalysed by 4-hydroxy-3-polyprenylbenzoate 5-hydroxylase / 2-methoxy-6-polyprenylphenol 4-hydroxylase: COQ6.
6. 2-Methoxy-6-all-trans-polyprenyl-1,4-benzoquinol => 5-Methoxy-2-methyl-3-(all-trans-polyprenyl)benzene-1,4-diol. S-Adenosyl-L-methionine + 2-Methoxy-6-all-trans-polyprenyl-1,4-benzoquinol <=> S-Adenosyl-L-homocysteine + 5-Methoxy-2-methyl-3-(all-trans-polyprenyl)benzene-1,4-diol (R09737, EC 2.1.1.201). Catalysed by 2-methoxy-6-polyprenyl-1,4-benzoquinol methylase: COQ5 (123788277).
7. 5-Methoxy-2-methyl-3-(all-trans-polyprenyl)benzene-1,4-diol <=> 2-Polyprenyl-3-methyl-6-methoxy-1,4-benzoquinone. Reaction R13456. No gene is listed for this step.
8. 2-Polyprenyl-3-methyl-6-methoxy-1,4-benzoquinone => 2-Polyprenyl-3-methyl-5-hydroxy-6-methoxy-1,4-benzoquinone. 2-Polyprenyl-3-methyl-6-methoxy-1,4-benzoquinone + NADH + Oxygen <=> 2-Polyprenyl-3-methyl-5-hydroxy-6-methoxy-1,4-benzoquinone + NAD+ + H2O (R13408, EC 1.14.13.253). Catalysed by 3-demethoxyubiquinone 3-hydroxylase (NADH): COQ7 (123775583).
9. 2-Polyprenyl-3-methyl-5-hydroxy-6-methoxy-1,4-benzoquinone <=> Ubiquinone. 2-Polyprenyl-3-methyl-5-hydroxy-6-methoxy-1,4-benzoquinone + S-Adenosyl-L-methionine <=> Ubiquinone + S-Adenosyl-L-homocysteine (R08781, EC 2.1.1.64). Catalysed by polyprenyldihydroxybenzoate methyltransferase / 3-demethylubiquinol 3-O-methyltransferase: COQ3.

Further reactions
* 5-Methoxy-2-methyl-3-(all-trans-polyprenyl)benzene-1,4-diol => 3-Demethylubiquinol. 5-Methoxy-2-methyl-3-(all-trans-polyprenyl)benzene-1,4-diol + Reduced acceptor + Oxygen <=> 3-Demethylubiquinol + Acceptor + H2O (R12067, EC 1.14.99.60). Catalysed by 3-demethoxyubiquinol 3-hydroxylase: COQ7.
* Phylloquinol => Vitamin K1 epoxide. Gla protein + Vitamin K1 epoxide + H2O <=> Gla protein precursor + Phylloquinol + CO2 + Oxygen (R05144, EC 4.1.1.90). Catalysed by vitamin K-dependent gamma-carboxylase: GGCX (123799658).
* Vitamin K1 epoxide => Phylloquinone. Phylloquinone + Oxidized dithiothreitol + H2O <=> Vitamin K1 epoxide + Dithiothreitol (R03511, EC 1.17.4.4). Catalysed by vitamin-K-epoxide reductase (warfarin-sensitive): VKORC1 (123784675), VKORC1L1 (123784703).
* Phylloquinone => Phylloquinol. Phylloquinone + NADH + H+ <=> Phylloquinol + NAD+ (R03816, EC 1.6.5.2). Catalysed by NAD(P)H dehydrogenase (quinone): NQO1 (123791110).
* Links 2-Polyprenyl-3-methyl-6-methoxy-1,4-benzoquinone and 2-Polyprenyl-3-methyl-5-hydroxy-6-methoxy-1,4-benzoquinone. 2-Polyprenyl-3-methyl-6-methoxy-1,4-benzoquinone + Reduced acceptor + Oxygen <=> 2-Polyprenyl-3-methyl-5-hydroxy-6-methoxy-1,4-benzoquinone + Acceptor + H2O (R08775, EC 1.14.13.-). Catalysed by 3-demethoxyubiquinol 3-hydroxylase: COQ7.
* Menaquinol => 2,3-Epoxymenaquinone. 2,3-Epoxymenaquinone + Gla protein + H2O <=> Menaquinol + Gla protein precursor + CO2 + Oxygen (R09991, EC 4.1.1.90). Catalysed by vitamin K-dependent gamma-carboxylase: GGCX.
* 2,3-Epoxymenaquinone => Menaquinone. 2,3-Epoxymenaquinone + Dithiothreitol <=> Menaquinone + Oxidized dithiothreitol + H2O (R09992, EC 1.17.4.4). Catalysed by vitamin-K-epoxide reductase (warfarin-sensitive): VKORC1, VKORC1L1.
* Menaquinone => Menaquinol. Menaquinone + H+ + NADH <=> Menaquinol + NAD+ (R02964, EC 1.6.5.2). Catalysed by NAD(P)H dehydrogenase (quinone): NQO1.
* L-Tyrosine => 3-(4-Hydroxyphenyl)pyruvate. L-Tyrosine + 2-Oxoglutarate <=> 3-(4-Hydroxyphenyl)pyruvate + L-Glutamate (R00734, EC 2.6.1.5). Catalysed by tyrosine aminotransferase: TAT (123800550).
* 3-(4-Hydroxyphenyl)pyruvate => Homogentisate. 3-(4-Hydroxyphenyl)pyruvate + Oxygen <=> Homogentisate + CO2 (R02521, EC 1.13.11.27). Catalysed by 4-hydroxyphenylpyruvate dioxygenase: HPD (123779450).
* 2-Hexaprenyl-3-methyl-5-hydroxy-6-methoxy-1,4-benzoquinone => Ubiquinone. 2-Hexaprenyl-3-methyl-5-hydroxy-6-methoxy-1,4-benzoquinone + S-Adenosyl-L-methionine <=> Ubiquinone-6 + S-Adenosyl-L-homocysteine (R02175, EC 2.1.1.64). Catalysed by polyprenyldihydroxybenzoate methyltransferase / 3-demethylubiquinol 3-O-methyltransferase: COQ3.
* S-Adenosyl-L-methionine + 3-Demethylubiquinone-9 <=> S-Adenosyl-L-homocysteine + Ubiquinone-9 (R07235, EC 2.1.1.64). Catalysed by polyprenyldihydroxybenzoate methyltransferase / 3-demethylubiquinol 3-O-methyltransferase: COQ3.
* 2-Polyprenyl-6-methoxyphenol + Oxygen <=> 2-Polyprenyl-6-methoxy-1,4-benzoquinone + H2O (R08773, EC 1.14.13.-). Catalysed by 4-hydroxy-3-polyprenylbenzoate 5-hydroxylase / 2-methoxy-6-polyprenylphenol 4-hydroxylase: COQ6.
* 2-Polyprenyl-6-methoxy-1,4-benzoquinone + S-Adenosyl-L-methionine <=> 2-Polyprenyl-3-methyl-6-methoxy-1,4-benzoquinone + S-Adenosyl-L-homocysteine (R08774). Catalysed by 2-methoxy-6-polyprenyl-1,4-benzoquinol methylase: COQ5.

Modules complete in this genome
* Ubiquinone biosynthesis, eukaryotes, 4-hydroxybenzoate + polyprenyl-PP => ubiquinone (M00128)
